N-acetylneuraminate metabolism in Dasyornis broadbenti

Class: Amino-sugar metabolism. Proteins placed by automatic annotation (unreviewed entries).

Member: N-acylneuraminate cytidylyltransferase (EC 2.7.7.43). Genes: Cmas (DASBRO_R01864, A0A7K6HYJ9)
  an N-acylneuraminate + CTP = a CMP-N-acyl-beta-neuraminate + diphosphate [RHEA:11344]
